# Biosynthesis of various antibiotics - Vibrio europaeus
KEGG pathway veu00998
Organism: Vibrio europaeus (Prokaryotes > Bacteria > other Gammaproteobacteria > Vibrio)
Genes are placed on KEGG's reference pathway by orthology. The organism may not use every step.
Class: Metabolism > Biosynthesis of other secondary metabolites

## Reactions
* Anthraniloyl-CoA => 2-Methylquinolin-4-ol. Anthraniloyl-CoA + 2 Malonyl-CoA <=> 2-Methylquinolin-4-ol + 3 CO2 + 3 CoA (R12049, EC 2.3.1.-). Catalysed by acyl carrier protein: IXK98_02840, IXK98_02845, acpP (IXK98_18995).

## Other genes on the map
* IXK98_25585: PLP-dependent cysteine synthase family protein
